A KEGG organism pathway
Organism: Aequorivita iocasae (Prokaryotes > Bacteria > Bacteroidota > Aequorivita)
Projected from a reference pathway through KEGG orthologs, so not all of it need apply to this organism.

Reaction sequence 1
Step 1: L-Methionine => S-Adenosyl-L-methionine. Orthophosphate + Diphosphate + S-Adenosyl-L-methionine <=> ATP + L-Methionine + H2O (R00177, EC 2.5.1.6). Catalysed by S-adenosylmethionine synthetase: JK629_08265.
Step 2: S-Adenosyl-L-methionine => S-Adenosyl-L-homocysteine. S-Adenosyl-L-methionine + DNA cytosine <=> S-Adenosyl-L-homocysteine + 5-Methylcytosine in DNA (R04858, EC 2.1.1.37). Catalysed by DNA (cytosine-5)-methyltransferase 1: JK629_07655.
Step 3: S-Adenosyl-L-homocysteine => L-Homocysteine. S-Adenosyl-L-homocysteine + H2O <=> Adenosine + L-Homocysteine (R00192, EC 3.13.2.1). Catalysed by adenosylhomocysteinase: JK629_03600.
Step 4: L-Serine + L-Homocysteine => L-Cystathionine. L-Serine + L-Homocysteine <=> L-Cystathionine + H2O (R01290, EC 4.2.1.22). Catalysed by cystathionine beta-synthase: JK629_13645, JK629_09315.

Further reactions
L-Aspartate => 4-Phospho-L-aspartate. ATP + L-Aspartate <=> ADP + 4-Phospho-L-aspartate (R00480, EC 2.7.2.4). Catalysed by aspartate kinase: JK629_04670.
4-Phospho-L-aspartate => L-Aspartate 4-semialdehyde. L-Aspartate 4-semialdehyde + Orthophosphate + NADP+ <=> 4-Phospho-L-aspartate + NADPH + H+ (R02291, EC 1.2.1.11). Catalysed by aspartate-semialdehyde dehydrogenase: JK629_05570.
L-Cystathionine => L-Homocysteine. L-Cystathionine + H2O <=> L-Homocysteine + Ammonia + Pyruvate (R01286, EC 4.4.1.13). Catalysed by cysteine-S-conjugate beta-lyase: JK629_05630, JK629_08270.
L-Homocysteine => L-Methionine. 5-Methyltetrahydrofolate + L-Homocysteine <=> Tetrahydrofolate + L-Methionine (R00946, EC 2.1.1.13). Catalysed by 5-methyltetrahydrofolate--homocysteine methyltransferase: metH (JK629_08295), JK629_08285.
L-Cystathionine <=> L-Cysteine. L-Cystathionine + H2O <=> L-Cysteine + Ammonia + 2-Oxobutanoate (R01001, EC 4.4.1.1). Catalysed by cystathionine gamma-lyase / homocysteine desulfhydrase: JK629_00045.
L-Methionine => Methanethiol. L-Methionine + H2O <=> Methanethiol + Ammonia + 2-Oxobutanoate (R00654, EC 4.4.1.11). Catalysed by methionine-gamma-lyase: JK629_14055.
2-Oxobutanoate <=> (S)-2-Aminobutanoate. (S)-2-Aminobutanoate + 2-Oxoglutarate <=> 2-Oxobutanoate + L-Glutamate (R10991, EC 2.6.1.42). Catalysed by branched-chain amino acid aminotransferase: JK629_14815, JK629_00935, JK629_03735.
gamma-L-Glutamyl-L-2-aminobutyrate => Ophthalmate. ATP + gamma-L-Glutamyl-L-2-aminobutyrate + Glycine <=> ADP + Orthophosphate + Ophthalmate (R10994, EC 6.3.2.3). Catalysed by glutathione synthase: JK629_10570.
L-Cysteine <=> Pyruvate. L-Cysteine + H2O <=> Hydrogen sulfide + Pyruvate + Ammonia (R00782, EC 4.4.1.1, 4.4.1.13). Catalysed by cysteine-S-conjugate beta-lyase: JK629_05630, JK629_08270; cystathionine gamma-lyase / homocysteine desulfhydrase: JK629_00045.
3-Sulfino-L-alanine => 3-Sulfinylpyruvate. 3-Sulfino-L-alanine + 2-Oxoglutarate <=> 3-Sulfinylpyruvate + L-Glutamate (R02619, EC 2.6.1.1). Catalysed by aspartate aminotransferase: JK629_01245, JK629_01575.
L-Cysteine <=> Mercaptopyruvate. L-Cysteine + 2-Oxoglutarate <=> Mercaptopyruvate + Glutamate (R00896, EC 2.6.1.1). Catalysed by aspartate aminotransferase: JK629_01245, JK629_01575.
L-Cysteate <=> 3-Sulfopyruvate. L-Cysteate + 2-Oxoglutarate <=> 3-Sulfopyruvate + L-Glutamate (R02433, EC 2.6.1.1). Catalysed by aspartate aminotransferase: JK629_01245, JK629_01575.
L-Cystine => Thiocysteine. L-Cystine + H2O <=> Pyruvate + Ammonia + Thiocysteine (R02408, EC 4.4.1.1, 4.4.1.13). Catalysed by cysteine-S-conjugate beta-lyase: JK629_05630, JK629_08270; cystathionine gamma-lyase / homocysteine desulfhydrase: JK629_00045.
L-Serine => Dehydroalanine. L-Serine <=> Dehydroalanine + H2O (R00590, EC 4.3.1.17). Catalysed by L-serine dehydratase: JK629_11230.
O-Phospho-L-serine <=> 3-Phosphonooxypyruvate. O-Phospho-L-serine + 2-Oxoglutarate <=> 3-Phosphonooxypyruvate + L-Glutamate (R04173, EC 2.6.1.52). Catalysed by phosphoserine aminotransferase: serC (JK629_13485).
3-Phosphonooxypyruvate <=> 3-Phospho-D-glycerate. 3-Phospho-D-glycerate + NAD+ <=> 3-Phosphonooxypyruvate + NADH + H+ (R01513, EC 1.1.1.95). Catalysed by D-3-phosphoglycerate dehydrogenase / 2-oxoglutarate reductase: JK629_13490, JK629_04705.
1-Aminocyclopropane-1-carboxylate => 2-Oxobutanoate. 1-Aminocyclopropane-1-carboxylate + H2O <=> 2-Oxobutanoate + Ammonia (R00997, EC 3.5.99.7). Catalysed by 1-aminocyclopropane-1-carboxylate deaminase: JK629_02845.
L-Methionine S-oxide => L-Methionine. L-Methionine + Thioredoxin disulfide + H2O <=> L-Methionine S-oxide + Thioredoxin (R02025, EC 1.8.4.14). Catalysed by L-methionine (R)-S-oxide reductase: JK629_01770.
(2R)-3-Sulfolactate <=> 3-Sulfopyruvate. (2R)-3-Sulfolactate + NAD+ <=> 3-Sulfopyruvate + NADH + H+ (R07136, EC 1.1.1.37). Catalysed by malate dehydrogenase: mdh (JK629_01935).

Compounds on the reference map, across all species
S-Adenosyl-L-methionine; S-Adenosyl-L-homocysteine; Pyruvate; L-Alanine; L-Aspartate; Glutathione; Sulfate; L-Serine; L-Methionine; Sulfite; L-Cysteine; 2-Oxobutanoate; L-Homocysteine; 5'-Methylthioadenosine; 3-Phospho-D-glycerate; L-Homoserine; Hydrogen sulfide; Methanethiol; L-Aspartate 4-semialdehyde; L-Cystine; L-Cysteate; 3-Sulfino-L-alanine; D-Cysteine; Mercaptopyruvate; O-Acetyl-L-serine; O-Phospho-L-serine; O-Acetyl-L-homoserine; O-Succinyl-L-homoserine; S-Adenosylmethioninamine; 4-Methylthio-2-oxobutanoic acid; 1-Aminocyclopropane-1-carboxylate; L-Homocystine; Thiocysteine; Dehydroalanine; L-Cystathionine; (S)-2-Aminobutanoate; L-Methionine S-oxide; 4-Phospho-L-aspartate; 5-Methylthio-D-ribose; N-Formylmethionine; 3-Phosphonooxypyruvate; S-Inosyl-L-homocysteine; S-Ribosyl-L-homocysteine; S-Methyl-5-thio-D-ribose 1-phosphate; S-Methyl-5-thio-D-ribulose 1-phosphate; Nicotianamine; Aminoacyl-L-methionine; S-Glutathionyl-L-cysteine; 3-Sulfinylpyruvate; 3-Sulfopyruvate; 3-Mercaptolactate; S-Sulfo-L-cysteine; Ethylene; 3-(Methylthio)propanoate; Sulfur dioxide; 1-Deoxy-D-xylulose 5-phosphate; HSO3-; (S)-3-Sulfolactate; (2R)-3-Sulfolactate; 1,2-Dihydroxy-5-(methylthio)pent-1-en-3-one; 2,3-Diketo-5-methylthiopentyl-1-phosphate; 2-Hydroxy-3-keto-5-methylthiopentenyl-1-phosphate; N-Acyl-L-homoserine lactone; 5'-S-Methyl-5'-thioinosine; gamma-L-Glutamyl-L-2-aminobutyrate; Ophthalmate; S-Methyl-1-thio-D-xylulose 5-phosphate

Name of this pathway: Cysteine and methionine metabolism - Aequorivita iocasae
KEGG pathway aic00270
Class: Metabolism > Amino acid metabolism

Cysteine and methionine are sulfur-containing amino acids. Cysteine is synthesized from serine through different pathways in different organism groups. In bacteria and plants, cysteine is converted from serine (via acetylserine) by transfer of hydrogen sulfide. In animals, methionine-derived homocysteine is used as sulfur source and its condensation product with serine (cystathionine) is converted to cysteine. Cysteine is metabolized to pyruvate in multiple routes. Methionine is an essential amino acid, which animals cannot synthesize. In bacteria and plants, methionine is synthesized from aspartate. S-Adenosylmethionine (SAM), synthesized from methionine and ATP, is a methyl group donor in many important transfer reactions including DNA methylation for regulation of gene expression. SAM may also be used to regenerate methionine in the methionine salvage pathway.

Modules complete in this genome
Methionine degradation (M00035)

Related pathways
Glycolysis / Gluconeogenesis; Alanine, aspartate and glutamate metabolism; Glycine, serine and threonine metabolism; Valine, leucine and isoleucine biosynthesis; Taurine and hypotaurine metabolism; Glutathione metabolism; Pyruvate metabolism; Propanoate metabolism; Pantothenate and CoA biosynthesis; Terpenoid backbone biosynthesis; Sulfur metabolism
